MapMan bin: DNA damage response > homologous recombination repair (HR) > BRCC DNA-damage response complex > component BRCC45
Species: Malus domestica
Database: MapMan bin assignment (PLAZA 5.0)
Identifier: 14.3.2.3
Parent bin: DNA damage response > homologous recombination repair (HR) > BRCC DNA-damage response complex

Genes assigned to this bin (3):
- MD08G1012700
- MD11G1014100
- MD15G1011700
